Pentose and glucuronate interconversions - Dehalogenimonas sp. WBC-2
KEGG pathway dew00040
Organism: Dehalogenimonas sp. WBC-2 (Prokaryotes > Bacteria > Chloroflexota > Dehalogenimonas)
Projected from a reference pathway through KEGG orthologs, so not all of it need apply to this organism.
Class: Metabolism > Carbohydrate metabolism

## Reactions
  Xylitol <=> D-Xylulose. Xylitol + NAD+ <=> D-Xylulose + NADH + H+ (R01896, EC 1.1.1.14). Catalysed by L-iditol 2-dehydrogenase: DGWBC_1404.
  D-Glucose 1-phosphate => UDP-glucose. UTP + D-Glucose 1-phosphate <=> Diphosphate + UDP-glucose (R00289, EC 2.7.7.9). Catalysed by UTP--glucose-1-phosphate uridylyltransferase: DGWBC_0218.
  2-Dehydro-3-deoxy-D-gluconate <=> (4S)-4,6-Dihydroxy-2,5-dioxohexanoate. 2-Dehydro-3-deoxy-D-gluconate + NAD+ <=> (4S)-4,6-Dihydroxy-2,5-dioxohexanoate + NADH + H+ (R01542, EC 1.1.1.127). Catalysed by 2-dehydro-3-deoxy-D-gluconate 5-dehydrogenase: DGWBC_1246.
  D-Ribulose 5-phosphate <=> D-Xylulose 5-phosphate (R01529, EC 5.1.3.1). Catalysed by ribulose-phosphate 3-epimerase: DGWBC_0979.
  D-Ribulose 1-phosphate <=> Glycerone phosphate + Glycolaldehyde (R12696, EC 4.1.2.17). Catalysed by L-fuculose-phosphate aldolase: DGWBC_0196.
